Organism: Blautia hydrogenotrophica DSM 10507. Proteins placed by automatic annotation (unreviewed entries).

Sub-pathway: alpha-ribazole from 5,6-dimethylbenzimidazole
Step 1 of 2: nicotinate-nucleotide--dimethylbenzimidazole phosphoribosyltransferase (EC 2.4.2.21). Genes: cobT (RUMHYD_00787, C0CIX0)
  5,6-dimethylbenzimidazole + nicotinate beta-D-ribonucleotide = alpha-ribazole 5'-phosphate + nicotinate + H(+) [RHEA:11196]

Pathway: alpha-ribazole biosynthesis (nucleoside biosynthesis) in Blautia hydrogenotrophica DSM 10507.
